Protein homeostasis > protein quality control
Dioscorea dumetorum, MapMan bin assignment (PLAZA 5.0)

Identifier: 19.1
Parent bin: Protein homeostasis
Child terms with annotated genes: Protein homeostasis > protein quality control > ER Quality Control (ERQC) machinery (41); Protein homeostasis > protein quality control > ribosome-associated chaperone activities (15); Protein homeostasis > protein quality control > mitochondrial Hsp70 chaperone system (15); Protein homeostasis > protein quality control > plastidial Hsp70 chaperone system (11); Protein homeostasis > protein quality control > cytosolic  Hsp70 chaperone system (32); Protein homeostasis > protein quality control > Hsp90 chaperone system (17); Protein homeostasis > protein quality control > Hsp60 chaperone system (14); Protein homeostasis > protein quality control > smallHsp holdase chaperone activities (15)

Protein homeostasis > protein quality control > ER Quality Control (ERQC) machinery (41):
DDU082G0012 DDU716G0003 DDU745G0010 DDU512G0263 DDU739G0155 DDU269G0008 DDU059G0285 DDU500G0045 DDU556G0439 DDU509G0016 DDU402G0009 DDU693G0694 DDU059G0173 DDU272G0282 DDU693G0299 DDU082G0002 DDU914G0158 DDU323G0001 DDU116G0001 DDU259G0010 DDU556G0805 DDU693G0851 DDU479G0232 DDU272G0021 DDU113G0012
DDU792G0012 DDU469G0107 DDU521G0318 DDU473G0242 DDU521G0224 DDU556G1178 DDU182G0004 DDU289G0003 DDU512G0089 DDU524G0577 DDU145G0053 DDU479G0137 DDU823G0005 DDU147G0012 DDU717G0008 DDU049G0403

Protein homeostasis > protein quality control > ribosome-associated chaperone activities (15):
- DDU009G0001
- DDU049G0434
- DDU049G0605
- DDU211G0008
- DDU256G0045
- DDU272G0238
- DDU273G0056
- DDU273G0237
- DDU273G0432
- DDU274G0667
- DDU323G0037
- DDU362G0006
- DDU481G0016
- DDU713G0005
- DDU732G0052

Protein homeostasis > protein quality control > mitochondrial Hsp70 chaperone system (15):
- DDU248G0018
- DDU638G0005
- DDU102G0247
- DDU501G0020
- DDU637G0116
- DDU739G0360
- DDU730G0006
- DDU109G0002
- DDU565G0347
- DDU053G0009
- DDU640G0028
- DDU473G0031
- DDU729G0001
- DDU681G0140
- DDU888G0099

Protein homeostasis > protein quality control > plastidial Hsp70 chaperone system (11):
DDU739G0449, DDU865G0007, DDU009G0065, DDU274G0471, DDU556G0005, DDU278G0030, DDU556G0861, DDU256G0772, DDU506G0177, DDU343G0008, DDU506G0344

Protein homeostasis > protein quality control > cytosolic  Hsp70 chaperone system (32):
DDU205G0049, DDU815G0013, DDU801G0039, DDU743G0064, DDU550G0824, DDU314G0457, DDU743G0003, DDU272G0245, DDU059G0129, DDU556G0544, DDU556G0515, DDU377G0021, DDU565G0338, DDU174G0036, DDU792G0029, DDU102G0275, DDU479G0058, DDU556G0881, DDU509G0154, DDU532G0005, DDU229G0014, DDU314G0101, DDU230G0008, DDU273G0109, DDU637G0024,
DDU059G0189, DDU743G0129, DDU693G0534, DDU550G0291, DDU826G0015, DDU815G0005, DDU439G0012

Protein homeostasis > protein quality control > Hsp90 chaperone system (17):
- DDU777G0005
- DDU473G0015
- DDU231G0008
- DDU888G0023
- DDU307G0017
- DDU473G0184
- DDU556G1389
- DDU689G0380
- DDU314G0091
- DDU600G0009
- DDU002G0328
- DDU049G0391
- DDU314G0186
- DDU049G0544
- DDU789G0006
- DDU550G0927
- DDU888G0004

Protein homeostasis > protein quality control > Hsp60 chaperone system (14):
DDU467G0017, DDU689G0057, DDU479G0070, DDU045G0013, DDU681G0029, DDU643G0059, DDU732G0075, DDU407G0055, DDU904G0009, DDU550G0407, DDU314G0246, DDU256G0706, DDU613G0516, DDU225G0011

Protein homeostasis > protein quality control > smallHsp holdase chaperone activities (15):
DDU152G0023 DDU171G0015 DDU256G0032 DDU314G0207 DDU441G0024 DDU441G0033 DDU539G0087 DDU544G0093 DDU550G0485 DDU556G1351 DDU602G0038 DDU613G0474 DDU613G0827 DDU739G0377 DDU739G0380
